One subsystem of EMBL GEMs Kaistia soli DSM 19436, a genome-scale metabolic model of Kaistia soli DSM 19436: 21 reactions and 27 genes.
The model file names no subsystems; reactions are grouped by the subsystem or pathway that their identifiers have in BiGG, VMH, KEGG or MetaCyc, so a group may be only a fragment of its pathway.

reaction | equation | compartment | EC | gene rule | PMID
Cytochrome oxidase bd (ubiquinol-8: 2 protons) | 2 H+ [cytosol] + 0.5 O2 [cytosol] + Ubiquinol-8 [cytosol] → H2O [cytosol] + Ubiquinone-8 [cytosol] + 2 H+ [extracellular space] | several | - | WP_073055408.1 and WP_073055682.1 | -
Cytochrome oxidase bd (ubiquinol-8: 2 protons) (periplasm) | 2 H+ [cytosol] + 0.5 O2 [cytosol] + Ubiquinol-8 [cytosol] → H2O [cytosol] + Ubiquinone-8 [cytosol] + 2 H+ [periplasm] | several | - | (WP_073055408.1 and WP_073055682.1) or (WP_073056492.1 and WP_073056910.1) | -
Cytochrome oxidase bo3 (ubiquinol-8: 2.5 protons) | 2.5 H+ [cytosol] + 0.5 O2 [cytosol] + Ubiquinol-8 [cytosol] → H2O [cytosol] + Ubiquinone-8 [cytosol] + 2.5 H+ [extracellular space] | several | - | WP_073053406.1 and WP_073053408.1 and WP_073053411.1 and WP_073053413.1 | -
Cytochrome oxidase bo3 (ubiquinol-8: 4 protons) (periplasm) | 4 H+ [cytosol] + 0.5 O2 [cytosol] + Ubiquinol-8 [cytosol] → H2O [cytosol] + Ubiquinone-8 [cytosol] + 4 H+ [periplasm] | several | - | (WP_073053406.1 and WP_073053408.1 and WP_073053411.1 and WP_073053413.1) or (WP_073053408.1 and WP_073053411.1 and WP_073053413.1 and WP_073055948.1) | -
Glycerol-3-phosphate dehydrogenase (ubiquinone-8) | Glycerol 3-phosphate + Ubiquinone-8 → Dihydroxyacetone phosphate + Ubiquinol-8 | cytosol | - | WP_073056515.1 | -
Glucose dehydrogenase (ubiquinone-8 as acceptor) (periplasm) | Ubiquinone-8 [cytosol] + D-Glucose [periplasm] + H2O [periplasm] → Ubiquinol-8 [cytosol] + D-Gluconate [periplasm] + H+ [periplasm] | several | - | WP_073053402.1 or WP_084527205.1 | -
L-Lactate dehydrogenase (ubiquinone) | L-Lactate + Ubiquinone-8 → Pyruvate + Ubiquinol-8 | cytosol | 1.1.2.3 | WP_073051567.1 | -
Pyruvate oxidase | H2O + Pyruvate + Ubiquinone-8 → Acetate + CO2 + Ubiquinol-8 | cytosol | - | WP_073057689.1 | -
NADH dehydrogenase (ubiquinone-8 ) | H+ + NADH + Ubiquinone-8 → NAD+ + Ubiquinol-8 | cytosol | - | WP_073057929.1 | -
NADPH Quinone Reductase (Ubiquinone-8) | H+ + NADPH + Ubiquinone-8 → NADP+ + Ubiquinol-8 | cytosol | - | WP_073054355.1 | -
NAD transhydrogenase | NAD+ + NADPH → NADH + NADP+ | cytosol | 1.6.1.3 | WP_073051738.1 or (WP_073057967.1 and WP_073057971.1) | -
QRr | H+ + NADPH + Ubiquinone → NADP+ + Ubiquinol | cytosol | - | WP_073057983.1 | -
NAD(P) transhydrogenase | NADH [cytosol] + NADP+ [cytosol] + 2 H+ [extracellular space] → 2 H+ [cytosol] + NAD+ [cytosol] + NADPH [cytosol] | several | 1.6.1.1 | WP_073057967.1 and WP_073057971.1 | -
NAD(P) transhydrogenase (periplasm) | NADH [cytosol] + NADP+ [cytosol] + 2 H+ [periplasm] → 2 H+ [cytosol] + NAD+ [cytosol] + NADPH [cytosol] | several | 1.6.1.1 | WP_073057967.1 and WP_073057971.1 | -
Thioredoxin reductase (NADPH) | H+ + NADPH + Oxidized thioredoxin → NADP+ + Reduced thioredoxin | cytosol | 1.8.1.9 | WP_073052299.1 or WP_073052335.1 or WP_073052513.1 or WP_073053141.1 or (WP_073052335.1 and WP_073053120.1) or (WP_073052335.1 and WP_073053302.1) | -
Cytochrome oxidase bd (menaquinol-8: 2 protons) (periplasm) | 2 H+ [cytosol] + Menaquinol 8 [cytosol] + 0.5 O2 [cytosol] → H2O [cytosol] + Menaquinone 8 [cytosol] + 2 H+ [periplasm] | several | - | WP_073055408.1 and WP_073055682.1 | -
L-Lactate dehydrogenase (menaquinone) | L-Lactate + Menaquinone 8 → Menaquinol 8 + Pyruvate | cytosol | 1.1.2.3 | WP_073051567.1 | -
NADH dehydrogenase (menaquinone-8 & 0 protons) | H+ + Menaquinone 8 + NADH → Menaquinol 8 + NAD+ | cytosol | - | WP_073051417.1 or WP_073057929.1 | -
NADPH Quinone Reductase (Menaquinone-8) | H+ + Menaquinone 8 + NADPH → Menaquinol 8 + NADP+ | cytosol | - | WP_073051417.1 | -
Dimethyl sulfoxide reductase (Demethylmenaquinol 8) | 2-Demethylmenaquinol 8 [cytosol] + Dimethyl sulfoxide [extracellular space] → 2-Demethylmenaquinone 8 [cytosol] + Dimethyl sulfide [extracellular space] + H2O [extracellular space] | several | - | - | -
NADH dehydrogenase (demethylmenaquinone-8 & 0 protons) | 2-Demethylmenaquinone 8 + H+ + NADH → 2-Demethylmenaquinol 8 + NAD+ | cytosol | - | WP_073057929.1 | -

Genes: WP_073055408.1, WP_073055682.1, WP_073056492.1, WP_073056910.1, WP_073053406.1, WP_073053408.1, WP_073053411.1, WP_073053413.1, WP_073055948.1, WP_073056515.1, WP_073053402.1, WP_084527205.1, WP_073051567.1, WP_073051417.1, WP_073057929.1, WP_073054355.1, WP_073051738.1, WP_073057967.1, WP_073057971.1, WP_073057689.1, WP_073057983.1, WP_073052299.1, WP_073052335.1, WP_073052513.1, WP_073053141.1, WP_073053120.1, WP_073053302.1

Subsystem: Oxidative Phosphorylation